Tetrahydrofolate interconversion in Pantoea agglomerans

Class: One-carbon metabolism. Proteins placed by automatic annotation (unreviewed entries).

Member: methylenetetrahydrofolate reductase (NADH) (EC 1.5.1.54); methylenetetrahydrofolate reductase [NAD(P)H] (EC 1.5.1.20). Genes: metF_1 (NCTC9381_00257, A0A379A9C6), metF_2 (NCTC9381_00258, A0A379A9Y6)
  (6S)-5-methyl-5,6,7,8-tetrahydrofolate + NAD(+) = (6R)-5,10-methylene-5,6,7,8-tetrahydrofolate + NADH + H(+) [RHEA:19821]
